Multi-process regulation > circadian clock system > circadian clock regulator (FIO1)
Chlamydomonas reinhardtii, MapMan bin assignment (PLAZA 5.0)

Identifier: 27.1.8
Parent bin: Multi-process regulation > circadian clock system

Genes assigned to this bin (1):
- CHLRE_01g044150v5 (uncharacterized protein)
